UMP biosynthesis via salvage pathway in Luteimonas chenhongjianii

Class: Pyrimidine metabolism. Proteins placed by automatic annotation (unreviewed entries).

Sub-pathway: UMP from uracil
Step 1 of 1: uracil phosphoribosyltransferase (EC 2.4.2.9). Genes: upp (CNR27_06490, A0A290XDQ1)
  UMP + diphosphate = 5-phospho-alpha-D-ribose 1-diphosphate + uracil [RHEA:13017]
